A KEGG organism pathway
Organism: Betaproteobacteria bacterium GR16-43 (Prokaryotes > Bacteria > Betaproteobacteria > unclassified Betaproteobacteria)
The steps and any description are KEGG's general ones. This genome's genes are matched to them by orthology.

Reaction sequence 1 (genes listed for only part of it):
(1) L-Aspartate => Iminoaspartate. Reaction R00481 or R07410 or R07407. No gene is listed for this step.
(2) Iminoaspartate => Quinolinate. Quinolinate + 2 H2O + Orthophosphate <=> Iminoaspartate + Glycerone phosphate (R04292, EC 2.5.1.72). Catalysed by quinolinate synthase: BWI17_00310.
(3) Quinolinate => Nicotinate D-ribonucleotide. Nicotinate D-ribonucleotide + Diphosphate + CO2 <=> Quinolinate + 5-Phospho-alpha-D-ribose 1-diphosphate (R03348, EC 2.4.2.19). Catalysed by nicotinate-nucleotide pyrophosphorylase (carboxylating): BWI17_02245, BWI17_14990.
(4) Nicotinate D-ribonucleotide <=> Deamino-NAD+. ATP + Nicotinate D-ribonucleotide <=> Diphosphate + Deamino-NAD+ (R03005, EC 2.7.7.18). Catalysed by nicotinate-nucleotide adenylyltransferase: BWI17_04515.
(5) Deamino-NAD+ => NAD+. ATP + Deamino-NAD+ + L-Glutamine + H2O <=> AMP + Diphosphate + NAD+ + L-Glutamate (R00257, EC 6.3.5.1). Catalysed by NAD+ synthase (glutamine-hydrolysing): BWI17_13740.

Further reactions:
  Nicotinate => 6-Hydroxynicotinate. Nicotinate + H2O + 2 Ferricytochrome <=> 6-Hydroxynicotinate + 2 Ferrocytochrome + 2 H+ (R09473, EC 1.17.2.1). Catalysed by nicotinate dehydrogenase subunit A: BWI17_05515; nicotinate dehydrogenase subunit B: BWI17_05510.
  Succinate semialdehyde => Succinate. Succinate semialdehyde + NAD+ + H2O <=> Succinate + NADH + H+ (R00713, EC 1.2.1.16). Catalysed by succinate-semialdehyde dehydrogenase / glutarate-semialdehyde dehydrogenase: gabD (BWI17_09725), BWI17_10225.
  Succinate semialdehyde => Succinate. Succinate semialdehyde + NADP+ + H2O <=> Succinate + NADPH + H+ (R00714, EC 1.2.1.16, 1.2.1.79). Catalysed by succinate-semialdehyde dehydrogenase / glutarate-semialdehyde dehydrogenase: gabD, BWI17_10225.
  Nicotinate D-ribonucleotide => Nicotinate D-ribonucleoside. Nicotinate D-ribonucleotide + H2O <=> Nicotinate D-ribonucleoside + Orthophosphate (R03346, EC 3.1.3.5). Catalysed by 5'-nucleotidase: BWI17_15550; 5'/3'-nucleotidase: BWI17_14855.
  Nicotinate D-ribonucleoside <=> Nicotinate. Nicotinate D-ribonucleoside + Orthophosphate <=> Nicotinate + alpha-D-Ribose 1-phosphate + H+ (R02295, EC 2.4.2.1). Catalysed by purine-nucleoside phosphorylase: BWI17_15575.
  Nicotinamide D-ribonucleotide <=> NAD+. ATP + Nicotinamide D-ribonucleotide <=> Diphosphate + NAD+ (R00137, EC 2.7.7.18). Catalysed by nicotinate-nucleotide adenylyltransferase: BWI17_04515.
  NAD+ => NADP+. ATP + NAD+ <=> ADP + NADP+ (R00104, EC 2.7.1.23). Catalysed by NAD+ kinase: BWI17_18980.
  NAD+ <=> NADP+. NADPH + NAD+ <=> NADP+ + NADH (R00112, EC 1.6.1.1). Catalysed by NAD(P) transhydrogenase: BWI17_17385.
  NAD+ <=> NADP+. NADPH + NAD+ + H+ <=> NADP+ + NADH + H+ (R13176, EC 7.1.1.1). Catalysed by proton-translocating NAD(P)+ transhydrogenase subunit alpha: BWI17_09220; proton-translocating NAD(P)+ transhydrogenase subunit beta: BWI17_09215.
  Nicotinamide D-ribonucleotide => Nicotinate D-ribonucleotide. Nicotinamide D-ribonucleotide + H2O <=> Nicotinate D-ribonucleotide + Ammonia (R02322, EC 3.5.1.42). Catalysed by nicotinamide-nucleotide amidase: BWI17_19835.
  Nicotinamide D-ribonucleotide => Nicotinamide-beta-riboside. Nicotinamide D-ribonucleotide + H2O <=> Nicotinamide-beta-riboside + Orthophosphate (R02323, EC 3.1.3.5). Catalysed by 5'-nucleotidase: BWI17_15550; 5'/3'-nucleotidase: BWI17_14855.
  Nicotinamide-beta-riboside <=> Nicotinamide. Nicotinamide-beta-riboside + Orthophosphate <=> Nicotinamide + alpha-D-Ribose 1-phosphate (R02294, EC 2.4.2.1). Catalysed by purine-nucleoside phosphorylase: BWI17_15575.

This pathway is Nicotinate and nicotinamide metabolism - Betaproteobacteria bacterium GR16-43.
KEGG pathway beba00760
Class: Metabolism > Metabolism of cofactors and vitamins
